3-phosphoinositide biosynthesis

Organism: Zea mays Ki3
Source: MaizeGDB_E2P2_Ki3 E2P2 pathway table (computationally predicted pathway/genome database)

Identifier: PWY-6352
Synonyms: phosphatidylinositol-3,4-bisphosphate biosynthesis; phosphatidylinositol 3-phosphate biosynthesis; phosphatidylinositol-3,4,5-triphosphate biosynthesis
Pathway class: Phospholipid Biosynthesis
Linked pathways: myo-inositol -> myo-inositol biosynthesis
Evidence in the reference record: computational

Summary (from the reference record of this pathway):
Phosphoinositides play a key role in signal transduction in the eukaryotic cell, transmitting signals from the cell surface to modulate intracellular processes. One well known phosphoinositide pathway produces the secondary messengers D-myo-inositol (1,4,5)-trisphosphate and diacylglycerol and is described in D-myo-inositol (1,4,5)-trisphosphate biosynthesis.

The 3-phosphoinositide pathway described here is another one of the major pathways of intracellular signal transduction. At the center of this pathway are the phosphatidylinositol 3-kinases (PI 3-kinases), enzymes that produce the monophosphate phosphatidylinositol 3-phosphate, the bisphosphate phosphatidylinositol 3,4-bisphosphate and the trisphosphate phosphatidylinositol 3,4,5-trisphosphate, all important compounds in signaling cascades that influences a wide variety of cellular functions.

The 3-phosphoinositide pathway has been implicated in growth factor-dependent mitogenesis, membrane ruffling and glucose uptake, cell proliferation, oncogenic transformation, cell survival, cell migration, and intracellular protein trafficking. [PMID 8086005]. Some of the products of the PI 3-kinases, namely phosphatidylinositol 3,4-bisphosphate and the trisphosphate phosphatidylinositol 3,4,5-trisphosphate, are almost absent in quiescent cells but are produced rapidly upon stimulation by a variety of factors, suggesting a likely function as second messengers. In addition, these compounds do not seem to be substrates for phospholipases C [PMID 2553693], and it has been proposed that they may act via the activation of certain protein kinases such as Akt/RAC/PKB and certain protein kinase C isoforms [PMID 8181054, 7798235].

The enzymes responsible for the generation of 3' phosphoinositides, phosphatidylinositol 3-kinases, have been assigned to three classes based on structural similarity, substrate specificity, and probable mechanism of activation [PMID 9247130].

Class I is composed of heterodimeric enzymes, each containing one catalytic subunit, encoded by PIK3CA, PIK3CB, PIK3CG or PIK3CD, and one regulatory subunit, encoded by PIK3R1, PIK3R2, PIK3R3, PIK3R5 or PIK3R6. Even though all class I enzymes can phosphorylate in vitro phosphatidylinositol, a 1-phosphatidyl-1D-myo-inositol 4-phosphate and a 1-phosphatidyl-1D-myo-inositol 4,5-bisphosphate, only the later is beleived to be the in vivo substrate (EC 2.7.1.153).

Class II enzymes are monomeric proteins that are distinguished by a carboxy-terminal C2 (CalB) Ca2+-binding domain [PMID 9632630], and are encoded by PIK3C2A, PIK3C2B and PIK3C2G. They accept several types of substrates, and are the only mammalian enzyme thought to catalyze EC 2.7.1.154.

Class III enzymes are heterodimeric, composed of a catalytic subunit (PIK3C3) and a regulatory subunit (PIK3R4). These enzymes, which are homologs of the yeast Vps34p protein, can only phosphorylate an L-1-phosphatidyl-inositol (EC 2.7.1.137).

Reactions in order:
1. a CDP-diacylglycerol + myo-inositol => a 1-phosphatidyl-1D-myo-inositol + CMP + H+ (EC 2.7.8.11; 2.7.8.11-RXN)
   enzyme: CDP-diacylglycerol--inositol 3-phosphatidyltransferase, encoded by Zm00029ab287750, Zm00029ab406600
2. a 1-phosphatidyl-1D-myo-inositol + ATP => a 1-phosphatidyl-1D-myo-inositol 3-phosphate + ADP + H+ (EC 2.7.1.137; 1-PHOSPHATIDYLINOSITOL-3-KINASE-RXN)
   enzyme: phosphatidylinositol 3-kinase, encoded by Zm00029ab064700, Zm00029ab184480, Zm00029ab305280, Zm00029ab422510
3. a 1-phosphatidyl-1D-myo-inositol 3-phosphate + ATP => 1-phosphatidyl-1D-myo-inositol 3,5-bisphosphate + ADP + H+ (EC 2.7.1.150; 2.7.1.150-RXN)
   enzyme: 1-phosphatidylinositol-3-phosphate 5-kinase, encoded by Zm00029ab019660, Zm00029ab038640, Zm00029ab043060, Zm00029ab078080, Zm00029ab115820, Zm00029ab151340, Zm00029ab180440, Zm00029ab183230, Zm00029ab238750, Zm00029ab239480, Zm00029ab271520, Zm00029ab294310, Zm00029ab312430, Zm00029ab327240, Zm00029ab354630
   follows step 4
4. 1-phosphatidyl-1D-myo-inositol 3,5-bisphosphate + H2O => a 1-phosphatidyl-1D-myo-inositol 3-phosphate + phosphate (EC 3.1.3; RXN-10938)
   no enzyme is linked to this step in the database
5. a 1-phosphatidyl-1D-myo-inositol + ATP => a 1-phosphatidyl-1D-myo-inositol 4-phosphate + ADP + H+ (EC 2.7.1.67; 1-PHOSPHATIDYLINOSITOL-KINASE-RXN)
   enzyme: 1-phosphatidylinositol 4-kinase, encoded by Zm00029ab029690, Zm00029ab038040, Zm00029ab082120, Zm00029ab086940, Zm00029ab089790, Zm00029ab104420, Zm00029ab120300, Zm00029ab128210, Zm00029ab129100, Zm00029ab129180, Zm00029ab132700, Zm00029ab159930, Zm00029ab174540, Zm00029ab201420, Zm00029ab219450, Zm00029ab223810, Zm00029ab259800, Zm00029ab291850, Zm00029ab331260, Zm00029ab348300, Zm00029ab349930, Zm00029ab360270, Zm00029ab364560, Zm00029ab397000, Zm00029ab398930, Zm00029ab402210, Zm00029ab452290
   follows step 1
6. a 1-phosphatidyl-1D-myo-inositol 4-phosphate + ATP => a 1-phosphatidyl-1D-myo-inositol 4,5-bisphosphate + ADP + H+ (EC 2.7.1.68; 2.7.1.68-RXN)
   enzyme: 1-phosphatidylinositol-4-phosphate 5-kinase, encoded by Zm00029ab011820, Zm00029ab017880, Zm00029ab017890, Zm00029ab024170, Zm00029ab039000, Zm00029ab045990, Zm00029ab055970, Zm00029ab056200, Zm00029ab095900, Zm00029ab103440, Zm00029ab114020, Zm00029ab182710, Zm00029ab224050, Zm00029ab228410, Zm00029ab237410, Zm00029ab278230, Zm00029ab330100, Zm00029ab335830, Zm00029ab345010, Zm00029ab407430, Zm00029ab411170
7. a 1-phosphatidyl-1D-myo-inositol 4,5-bisphosphate + ATP => 1-phosphatidyl-1D-myo-inositol 3,4,5-trisphosphate + ADP + H+ (EC 2.7.1.153; 2.7.1.153-RXN)
   no enzyme is linked to this step in the database
8. a 1-phosphatidyl-1D-myo-inositol 4-phosphate + ATP => a 1-phosphatidyl-1D-myo-inositol 3,4-bisphosphate + ADP + H+ (EC 2.7.1.154; 2.7.1.154-RXN)
   no enzyme is linked to this step in the database
   follows step 5

Genes (69): Zm00029ab287750, Zm00029ab406600, Zm00029ab064700, Zm00029ab184480, Zm00029ab305280, Zm00029ab422510, Zm00029ab019660, Zm00029ab038640, Zm00029ab043060, Zm00029ab078080, Zm00029ab115820, Zm00029ab151340, Zm00029ab180440, Zm00029ab183230, Zm00029ab238750, Zm00029ab239480, Zm00029ab271520, Zm00029ab294310, Zm00029ab312430, Zm00029ab327240, Zm00029ab354630, Zm00029ab029690, Zm00029ab038040, Zm00029ab082120, Zm00029ab086940, Zm00029ab089790, Zm00029ab104420, Zm00029ab120300, Zm00029ab128210, Zm00029ab129100, Zm00029ab129180, Zm00029ab132700, Zm00029ab159930, Zm00029ab174540, Zm00029ab201420, Zm00029ab219450, Zm00029ab223810, Zm00029ab259800, Zm00029ab291850, Zm00029ab331260, Zm00029ab348300, Zm00029ab349930, Zm00029ab360270, Zm00029ab364560, Zm00029ab397000, Zm00029ab398930, Zm00029ab402210, Zm00029ab452290, Zm00029ab011820, Zm00029ab017880, Zm00029ab017890, Zm00029ab024170, Zm00029ab039000, Zm00029ab045990, Zm00029ab055970, Zm00029ab056200, Zm00029ab095900, Zm00029ab103440, Zm00029ab114020, Zm00029ab182710, Zm00029ab224050, Zm00029ab228410, Zm00029ab237410, Zm00029ab278230, Zm00029ab330100, Zm00029ab335830, Zm00029ab345010, Zm00029ab407430, Zm00029ab411170
